Arginine and proline metabolism in Mobilicoccus pelagius NBRC 104925
Subsystem of EMBL GEMs Mobilicoccus pelagius NBRC 104925, a genome-scale metabolic model of Mobilicoccus pelagius NBRC 104925. It holds 25 reactions and 22 genes.
The model file names no subsystems; reactions are grouped by the subsystem or pathway that their identifiers have in BiGG, VMH, KEGG or MetaCyc, so a group may be only a fragment of its pathway.

- N2-Acetyl-L-ornithine + H2O -> Acetate + Ornithine in the cytosol. Acetylornithine deacetylase (EC 3.5.1.16), encoded by WP_009483302.1.
- Carbamoyl phosphate + Ornithine <-> L-Citrulline + H+ + Phosphate in the cytosol. Ornithine carbamoyltransferase (EC 2.1.3.3), encoded by WP_009483423.1.
- L-Aspartate + ATP + L-Citrulline -> AMP + N(omega)-(L-Arginino)succinate + H+ + Diphosphate in the cytosol. Argininosuccinate synthase (EC 6.3.4.5), encoded by WP_009481684.1.
- N(omega)-(L-Arginino)succinate <-> L-Arginine + Fumarate in the cytosol. Argininosuccinate lyase (EC 4.3.2.1), encoded by WP_009481532.1 or WP_009481684.1.
- N2-Acetyl-L-ornithine + 2-Oxoglutarate <-> N-Acetyl-L-glutamate 5-semialdehyde + L-Glutamate in the cytosol. Acetylornithine transaminase (EC 2.6.1.11), encoded by WP_009481534.1.
- N-Acetyl-L-glutamate 5-semialdehyde + Nicotinamide adenine dinucleotide phosphate + Phosphate <-> N-Acetyl-L-glutamyl 5-phosphate + H+ + Nicotinamide adenine dinucleotide phosphate - reduced in the cytosol. N-acetyl-g-glutamyl-phosphate reductase (EC 1.2.1.38), encoded by WP_040632813.1.
- N-Acetyl-L-glutamate 5-semialdehyde + H2O -> Acetate + L-Glutamate 5-semialdehyde in the cytosol. N-acetylornithine deacetylase, encoded by WP_009483302.1.
- L-Glutamate 5-semialdehyde -> 1-Pyrroline-5-carboxylate + H+ + H2O in the cytosol. L-glutamate 5-semialdehyde dehydratase (spontaneous), spontaneous (no gene).
- 1-Pyrroline-5-carboxylate + 2 H2O + Nicotinamide adenine dinucleotide -> L-Glutamate + H+ + Nicotinamide adenine dinucleotide - reduced in the cytosol. 1-pyrroline-5-carboxylate dehydrogenase (EC 1.5.1.12), encoded by WP_009483154.1 or WP_009483672.1.
- Acetyl-CoA + L-Glutamate -> N-Acetyl-L-glutamate + Coenzyme A + H+ in the cytosol. N-acetylglutamate synthase (EC 2.3.1.1), encoded by WP_009481536.1 or WP_009482463.1.
- N-Acetyl-L-glutamate + ATP -> N-Acetyl-L-glutamyl 5-phosphate + ADP in the cytosol. Acetylglutamate kinase (EC 2.7.2.8), no gene assigned.
- ATP + L-Glutamate -> ADP + L-Glutamate 5-phosphate in the cytosol. Glutamate 5-kinase (EC 2.7.2.11), encoded by WP_009481898.1.
- L-Glutamate 5-phosphate + H+ + Nicotinamide adenine dinucleotide phosphate - reduced -> L-Glutamate 5-semialdehyde + Nicotinamide adenine dinucleotide phosphate + Phosphate in the cytosol. Glutamate-5-semialdehyde dehydrogenase (EC 1.2.1.41), encoded by WP_009481896.1.
- L-Glutamate 5-phosphate + H+ + Nicotinamide adenine dinucleotide - reduced -> L-Glutamate 5-semialdehyde + Nicotinamide adenine dinucleotide + Phosphate in the cytosol. Glutamate 5 semialdehyde dehydrogenase (EC 1.2.1.41), encoded by WP_009481896.1.
- 1-Pyrroline-5-carboxylate + 2 H+ + Nicotinamide adenine dinucleotide phosphate - reduced -> Nicotinamide adenine dinucleotide phosphate + L-Proline in the cytosol. Pyrroline-5-carboxylate reductase (EC 1.5.1.2), encoded by WP_009482443.1.
- Flavin adenine dinucleotide oxidized + L-Proline -> 1-Pyrroline-5-carboxylate + Flavin adenine dinucleotide reduced + H+ in the cytosol. Proline dehydrogenase (EC 1.5.99.8), encoded by WP_009482444.1 or WP_009483154.1 or WP_009483672.1.
- 1-Pyrroline-5-carboxylate + 2 H+ + Nicotinamide adenine dinucleotide - reduced -> Nicotinamide adenine dinucleotide + L-Proline in the cytosol. Pyrroline-5-carboxylate reductase(nadh) (EC 1.5.99.8), encoded by WP_009482443.1.
- H2O + L-Prolinylglycine -> Glycine + L-Proline in the cytosol. Aminopeptidase (pro-gly), encoded by WP_009481756.1.
- 2 ATP + L-Glutamine + H2O + Bicarbonate -> 2 ADP + Carbamoyl phosphate + L-Glutamate + 2 H+ + Phosphate in the cytosol. Carbamoyl-phosphate synthase (glutamine-hydrolysing) (EC 6.3.5.5), encoded by WP_009483416.1.
- 2-Oxoglutarate + Putrescine -> 4-Aminobutanal + L-Glutamate in the cytosol. Putrescine Transaminase (EC 2.6.1.82), no gene assigned.
- 4-Aminobutanal + H2O + Nicotinamide adenine dinucleotide -> 4-Aminobutanoate + 2 H+ + Nicotinamide adenine dinucleotide - reduced in the cytosol. Aminobutyraldehyde dehydrogenase (EC 1.2.1.3), encoded by WP_009481384.1.
- 4-Aminobutanoate + 2-Oxoglutarate -> L-Glutamate + Succinic semialdehyde in the cytosol. 4-aminobutyrate transaminase (EC 2.6.1.19), encoded by WP_009482191.1 or WP_009482561.1.
- H+ + Nicotinamide adenine dinucleotide - reduced + Succinic semialdehyde <-> Gamma-hydroxybutyrate + Nicotinamide adenine dinucleotide in the cytosol. Gamma-hydroxybutyrate dehydrogenase (NADH) (EC 1.1.1.61), encoded by WP_009481901.1.
- H2O + Nicotinamide adenine dinucleotide + Succinic semialdehyde -> 2 H+ + Nicotinamide adenine dinucleotide - reduced + Succinate in the cytosol. Succinate-semialdehyde dehydrogenase (NAD) (EC 1.2.1.24), encoded by WP_009482190.1 or WP_009760546.1.
- H2O + Nicotinamide adenine dinucleotide phosphate + Succinic semialdehyde -> 2 H+ + Nicotinamide adenine dinucleotide phosphate - reduced + Succinate in the cytosol. Succinate-semialdehyde dehydrogenase (NADP) (EC 1.2.1.79), encoded by WP_009482190.1 or WP_009760546.1.

Genes: WP_009482191.1, WP_009482561.1, WP_009481384.1, WP_009481536.1, WP_009482463.1, WP_009483302.1, WP_009481534.1, WP_040632813.1, WP_009481756.1, WP_009481532.1, WP_009481684.1, WP_009483416.1, WP_009481896.1, WP_009481901.1, WP_009481898.1, WP_009483423.1, WP_009483154.1, WP_009483672.1, WP_009482443.1, WP_009482444.1, WP_009482190.1, WP_009760546.1